Biotin biosynthesis in Succiniclasticum ruminis

Class: Cofactor biosynthesis. Proteins placed by automatic annotation (unreviewed entries).

Sub-pathway: 7,8-diaminononanoate from 8-amino-7-oxononanoate (SAM route)
Step 1 of 1: adenosylmethionine--8-amino-7-oxononanoate transaminase (EC 2.6.1.62). Genes: bioA (SAMN04487864_10828, A0A1G6LTP3)
  (8S)-8-amino-7-oxononanoate + S-adenosyl-L-methionine = S-adenosyl-4-methylsulfanyl-2-oxobutanoate + (7R,8S)-7,8-diammoniononanoate [RHEA:16861]

Sub-pathway: biotin from 7,8-diaminononanoate
Step 1 of 2: dethiobiotin synthase (EC 6.3.3.3). Genes: bioD (SAMN04487864_10827, A0A1G6LV66)
  (7R,8S)-7,8-diammoniononanoate + CO2 + ATP = (4R,5S)-dethiobiotin + ADP + phosphate + 3 H(+) [RHEA:15805]
  (7R,8S)-8-amino-7-(carboxyamino)nonanoate + ATP = (4R,5S)-dethiobiotin + ADP + phosphate + H(+) [RHEA:63684]
Step 2 of 2: biotin synthase (EC 2.8.1.6). Genes: bioB (SAMN04487864_105118, A0A1G6KV49)
  (4R,5S)-dethiobiotin + (sulfur carrier)-SH + 2 reduced [2Fe-2S]-[ferredoxin] + 2 S-adenosyl-L-methionine = (sulfur carrier)-H + biotin + 2 5'-deoxyadenosine + 2 L-methionine + 2 oxidized [2Fe-2S]-[ferredoxin] [RHEA:22060]
